A KEGG organism pathway
Organism: Pseudomonas beijingensis (Prokaryotes > Bacteria > other Gammaproteobacteria > Pseudomonas)
The steps and any description are KEGG's general ones. This genome's genes are matched to them by orthology.
Only part of this genome's gene assignments is listed here.

Reaction sequence 1 (genes listed for only part of it):
1) CO2 + D-Ribulose 1,5-bisphosphate => 3-Phospho-D-glycerate. Reaction R00024.
2) 3-Phospho-D-glycerate => 3-Phospho-D-glyceroyl phosphate. Reaction R01512.
3) 3-Phospho-D-glyceroyl phosphate => D-Glyceraldehyde 3-phosphate. Reaction R01061 or R01063.
4) D-Glyceraldehyde 3-phosphate <=> Glycerone phosphate (R01015, EC 5.3.1.1). Catalysed by triosephosphate isomerase (TIM): tpiA (PSH84_08760).
5) D-Glyceraldehyde 3-phosphate + Glycerone phosphate => D-Fructose 1,6-bisphosphate. D-Fructose 1,6-bisphosphate <=> Glycerone phosphate + D-Glyceraldehyde 3-phosphate (R01068, EC 4.1.2.13). Catalysed by fructose-bisphosphate aldolase, class II: fba (PSH84_26515).
6) D-Fructose 1,6-bisphosphate => D-Fructose 6-phosphate. D-Fructose 1,6-bisphosphate + H2O <=> D-Fructose 6-phosphate + Orthophosphate (R00762, EC 3.1.3.11). Catalysed by fructose-1,6-bisphosphatase I: PSH84_06505.
7) D-Fructose 6-phosphate + D-Glyceraldehyde 3-phosphate <=> D-Erythrose 4-phosphate + D-Xylulose 5-phosphate (R01067, EC 2.2.1.1). Catalysed by transketolase: tkt (PSH84_26540).
8) D-Erythrose 4-phosphate + Glycerone phosphate => Sedoheptulose 1,7-bisphosphate. Sedoheptulose 1,7-bisphosphate <=> Glycerone phosphate + D-Erythrose 4-phosphate (R01829, EC 4.1.2.13). Catalysed by fructose-bisphosphate aldolase, class II: fba.
9) From the product of step 7: D-Erythrose 4-phosphate + D-Fructose 6-phosphate => Sedoheptulose 7-phosphate + D-Glyceraldehyde 3-phosphate. Sedoheptulose 7-phosphate + D-Glyceraldehyde 3-phosphate <=> D-Erythrose 4-phosphate + D-Fructose 6-phosphate (R08575, EC 2.2.1.2). Catalysed by transaldolase: tal (PSH84_14115).
10) From the product of step 8: Sedoheptulose 1,7-bisphosphate => Sedoheptulose 7-phosphate. Reaction R01845.
11) Sedoheptulose 7-phosphate + D-Glyceraldehyde 3-phosphate <=> D-Ribose 5-phosphate + D-Xylulose 5-phosphate (R01641, EC 2.2.1.1). Catalysed by transketolase: tkt.
12) D-Ribose 5-phosphate <=> D-Ribulose 5-phosphate (R01056, EC 5.3.1.6). Catalysed by ribose 5-phosphate isomerase A: rpiA (PSH84_05850).
13) From the product of step 11: D-Xylulose 5-phosphate => D-Ribulose 5-phosphate. D-Ribulose 5-phosphate <=> D-Xylulose 5-phosphate (R01529, EC 5.1.3.1). Catalysed by ribulose-phosphate 3-epimerase: rpe (PSH84_25785).
14) D-Ribulose 5-phosphate => D-Ribulose 1,5-bisphosphate. Reaction R01523.

Further reactions:
  Phosphoenolpyruvate => Oxaloacetate. Orthophosphate + Oxaloacetate <=> H2O + Phosphoenolpyruvate + CO2 (R00345, EC 4.1.1.31). Catalysed by phosphoenolpyruvate carboxylase: ppc (PSH84_10065).

The pathway described above: Carbon fixation in photosynthetic organisms - Pseudomonas beijingensis
KEGG pathway pbej00710
Class: Metabolism > Energy metabolism
